L-threonine degradation via oxydo-reductase pathway in Opitutus terrae PB90-1

Class: Amino-acid degradation. Proteins placed by automatic annotation (unreviewed entries).

Sub-pathway: glycine from L-threonine
Step 1 of 2: L-threonine 3-dehydrogenase (EC 1.1.1.103). Genes: tdh (Oter_2661, B1ZUX2), tdh (Oter_2923, B1ZY55)
  L-threonine + NAD(+) = (2S)-2-amino-3-oxobutanoate + NADH + H(+) [RHEA:13161]
Step 2 of 2: glycine C-acetyltransferase (EC 2.3.1.29). Genes: kbl (Oter_2658, B1ZUW9), kbl (Oter_2922, B1ZY54)
  glycine + acetyl-CoA = (2S)-2-amino-3-oxobutanoate + CoA [RHEA:20736]
